Entner-Doudoroff pathway in Agrobacterium tumefaciens str. B6

Class: Carbohydrate metabolism. Proteins placed by automatic annotation (unreviewed entries).

Member: phosphogluconate dehydratase (EC 4.2.1.12). Genes: edd (AGR4A_Cc40131, A0A822V414), edd (AGR4A_pTi0086, A0A822VA57)
  6-phospho-D-gluconate = 2-dehydro-3-deoxy-6-phospho-D-gluconate + H2O [RHEA:17277]
